Pyridoxine 5'-phosphate biosynthesis in Gelidibacter gilvus

Class: Cofactor biosynthesis. Proteins placed by automatic annotation (unreviewed entries).

Sub-pathway: pyridoxine 5'-phosphate from D-erythrose 4-phosphate
Step 3 of 5: phosphoserine transaminase (EC 2.6.1.52). Genes: serC (ESZ48_14085, A0A4V1LMP0)
  4-(phosphooxy)-L-threonine + 2-oxoglutarate = (R)-3-hydroxy-2-oxo-4-phosphooxybutanoate + L-glutamate [RHEA:16573]
  O-phospho-L-serine + 2-oxoglutarate = 3-phosphooxypyruvate + L-glutamate [RHEA:14329]
Step 5 of 5: pyridoxine 5'-phosphate synthase (EC 2.6.99.2). Genes: pdxJ (ESZ48_03825, A0A4Q0XKP1)
  3-amino-2-oxopropyl phosphate + 1-deoxy-D-xylulose 5-phosphate = pyridoxine 5'-phosphate + phosphate + 2 H2O + H(+) [RHEA:15265]
